L-homocysteine biosynthesis in Ruegeria pomeroyi DSS-3

Class: Amino-acid biosynthesis. Proteins placed by automatic annotation (unreviewed entries).

Sub-pathway: L-homocysteine from S-adenosyl-L-homocysteine
Step 1 of 1: adenosylhomocysteinase (EC 3.13.2.1). Genes: ahcY (SPO3861, Q5LLR0)
  S-adenosyl-L-homocysteine + H2O = L-homocysteine + adenosine [RHEA:21708]
